Pathway: Hormone signaling - Monoraphidium neglectum
KEGG pathway mng04081
Organism: Monoraphidium neglectum (Eukaryotes > Plants > Green algae > Chlorophyceae)
The steps and any description are KEGG's general ones. This genome's genes are matched to them by orthology.
Class: Environmental Information Processing > Signaling molecules and interaction

Genes
* MNEG_5237: hypothetical protein [K14685]
* MNEG_0617: hypothetical protein [K14735; EC 1.16.3.1]
* MNEG_0618: hypothetical protein [K14735; EC 1.16.3.1]
* MNEG_15151: Adiponectin receptor protein 2 [K07297]
